One subsystem of EMBL GEMs Carnobacterium pleistocenium FTR1, a genome-scale metabolic model of Carnobacterium pleistocenium FTR1: 3 reactions and 3 genes.
The model file names no subsystems; reactions are grouped by the subsystem or pathway that their identifiers have in BiGG, VMH, KEGG or MetaCyc, so a group may be only a fragment of its pathway.

1. Inositol 2-dehydrogenase, EC 1.1.1.18
   Myo-Inositol + NAD+ -> H+ + NADH + 2-Inosose  (cytosol)
   Genes: WP_051910549.1

2. 3-oxoacid CoA-transferase (Succinyl-CoA: acetoacetate), EC 2.8.3.5
   Acetoacetate + Succinyl-CoA -> Acetoacetyl-CoA + Succinate  (cytosol)
   Genes: WP_084676229.1

3. Pyruvate,phosphate dikinase., EC 2.7.9.1
   ATP + Phosphate + Pyruvate -> AMP + H+ + Phosphoenolpyruvate + Diphosphate  (cytosol)
   Genes: WP_051910408.1

Genes: WP_051910549.1, WP_084676229.1, WP_051910408.1

Subsystem: Central Metabolism